Type VI secretion system in Orrella dioscoreae

Genome GCF_900089455.2 (Betaproteobacteria); 19 of 25 orthologous groups present.

- TssA, Type VI secretion system cap component TssA/VasJ/EvfE, contains ImpA_N domain (COG3515): ODI_RS03880 (WP_067749716.1, 372 aa), ODI_RS20125 (WP_067750606.1, 353 aa)
- TssB, Type VI secretion system sheath component TssB/VipA/Hcp2 (COG3516): ODI_RS03965 (WP_067752301.1, 172 aa), ODI_RS20120 (WP_067750603.1, 185 aa)
- TssC, Type VI secretion system sheath component TssC/VipB (COG3517): ODI_RS03970 (WP_067752298.1, 496 aa), ODI_RS20115 (WP_067750600.1, 501 aa)
- TssD, Type VI secretion system tube protein TssD/Hcp (COG3157): ODI_RS03975 (WP_067752295.1, 167 aa), ODI_RS20110 (WP_067750597.1, 160 aa)
- TssE, Type VI secretion system baseplate component TssE (COG3518): ODI_RS03980 (WP_067752293.1, 161 aa), ODI_RS20100 (WP_067750591.1, 184 aa)
- TssF, Type VI secretion system baseplate component TssF/VasA (COG3519): ODI_RS03985 (WP_067752290.1, 612 aa), ODI_RS20095 (WP_067750588.1, 641 aa)
- TssG, Type VI secretion system baseplate component TssG (COG3520): ODI_RS03990 (WP_162292288.1, 367 aa), ODI_RS20090 (WP_067750585.1, 371 aa)
- TssI, Type VI secretion system spike component VgrG/TssI (COG3501): ODI_RS03920 (WP_067752325.1, 1009 aa), ODI_RS03940 (WP_162292287.1, 2619 aa), ODI_RS04000 (WP_067752283.1, 895 aa), ODI_RS20065 (WP_067753999.1, 779 aa)
- TssJ, Type VI secretion system outer membrane lipoprotein TssJ/VasD/EvfM/SciN (COG3521): ODI_RS03955 (WP_074046788.1, 203 aa), ODI_RS19995 (WP_082985318.1, 190 aa)
- TssK, Type VI secretion system baseplate component TssK/ImpJ/VasE (COG3522): ODI_RS03950 (WP_067752306.1, 448 aa), ODI_RS20000 (WP_067754027.1, 444 aa)
- TssL, Type VI secretion system membrane component TssL/VasF/DotU (COG3455): ODI_RS03945 (WP_067752309.1, 257 aa), ODI_RS20005 (WP_067754024.1, 436 aa)
- TssM, Type VI secretion system membrane component TssM/ImcF/VasK (COG3523): ODI_RS03900 (WP_067752337.1, 1256 aa), ODI_RS20010 (WP_067754021.1, 1204 aa)
- Fha1, Type VI secretion system component, contains N-terminal FHA domain (COG3456): ODI_RS19985 (WP_067754033.1, 303 aa)
- PAAR, Type VI secretion system tip component, contains N-terminal Pro-Ala-Ala-Arg (PAAR) domain (COG4104): ODI_RS02140 (WP_074046824.1, 127 aa), ODI_RS02365 (WP_082985393.1, 452 aa), ODI_RS03870 (WP_067749712.1, 87 aa)
- TagF, Type VI secretion system regulator TagF/ImpM/SciT (COG3913): ODI_RS03895 (WP_067752340.1, 327 aa), ODI_RS20015 (WP_067754018.1, 243 aa)
- TagJ, Type VI secretion system component TagJ/ImpE (COG4455): ODI_RS20105 (WP_067750594.1, 282 aa)
- TagO, Type VI secretion system-associated protein TagO/VasI/EvfG (COG6040): ODI_RS06075 (WP_269460528.1, 234 aa)
- Tai4, Type VI secretion system amidase immunity protein Tai4 (COG6045): ODI_RS15765 (WP_082985304.1, 120 aa)
- Tae4, Type VI secretion system amidase effector protein Tae4 (COG6044): ODI_RS15770 (WP_067753747.1, 153 aa)
Not found in this genome: TssN (COG6047), TssO (COG6048), Tsi6 (COG6042), Tsi6 (COG6043), TsiV (COG6046), VasL (COG6041)
